MapMan bin: Carbohydrate metabolism > starch metabolism > degradation > dephosphorylation > phosphoglucan phosphatase (LSF2)
Species: Magnolia biondii
Database: MapMan bin assignment (PLAZA 5.0)
Identifier: 3.2.3.2.2
Parent bin: Carbohydrate metabolism > starch metabolism > degradation > dephosphorylation

Genes assigned to this bin (1):
- MBI03_g38978_MAGBIO
